One subsystem of SRR22360817_bin.21 (ParkinsonLab/Chicken_microbiome), a genome-scale metabolic model of Candidatus Gallimonas intestinavium: 17 reactions and 7 genes.

- NAD + Ethanol <-> H+ + NADH + Acetaldehyde in the cytosol. Ethanol:NAD+ oxidoreductase (EC 1.1.1.1), encoded by k141_117387_245_1408 or k141_140262_225_1304.
- NAD + Glycerol <-> H+ + NADH + D-Glyceraldehyde in the cytosol. Glycerol:NAD+ oxidoreductase (EC 1.1.1.21, 1.1.1.139), encoded by k141_111721_4586_5674 or k141_117387_245_1408 or k141_140262_225_1304 or k141_21170_1177_215 or k141_21388_7466_8356 or k141_24651_2257_1502.
- NAD + Retinol <-> H+ + NADH + Retinal in the cytosol. Retinol:NAD+ oxidoreductase (EC 1.1.1.1), encoded by k141_117387_245_1408 or k141_140262_225_1304.
- H+ + NADH + Propanal <-> NAD + Optal in the cytosol. Propane-1,3-diol:NAD+ 1-oxidoreductase (EC 1.1.1.202), encoded by k141_117387_245_1408 or k141_140262_228_1295.
- NAD + 2-phenylethanol <-> H+ + NADH + alpha-Tolualdehyde in the cytosol. Phenylethylalcohol:NAD+ oxidoreductase (EC 1.1.1.1), encoded by k141_117387_245_1408 or k141_140262_225_1304.
- NAD + Tyrosol <-> H+ + NADH + 4-Hydroxyphenylacetaldehyde in the cytosol. 4-Hydroxyphenylethanol:NAD+ oxidoreductase (EC 1.1.1.1), encoded by k141_117387_245_1408 or k141_140262_225_1304.
- NAD + 5beta-Cholestane-3alpha,7alpha,26-triol <-> H+ + NADH + 3alpha,7alpha-Dihydroxy-5beta-cholestan-26-al in the cytosol. rxn03282 (EC 1.1.1.1), encoded by k141_117387_245_1408 or k141_140262_225_1304.
- NAD + 3,4-Dihydroxyphenylethyleneglycol <-> H+ + NADH + 3,4-Dihydroxymandelaldehyde in the cytosol. 3,4-Dihydroxyphenylethyleneglycol:NAD+ oxidoreductase (EC 1.1.1.1), encoded by k141_117387_245_1408 or k141_140262_225_1304.
- NAD + Isoamyl alcohol <-> H+ + NADH + 3-Methylbutanal in the cytosol. 3-Methylbutanol:NAD(P) oxidoreductase (EC 1.1.1.1), encoded by k141_117387_245_1408 or k141_140262_225_1304.
- NAD + 1-Naphthalenemethanol <-> H+ + NADH + 1-Naphthaldehyde in the cytosol. 1-hydroxymethylnaphthalene:NAD+ oxidoreductase (EC 1.1.1.1), encoded by k141_117387_245_1408 or k141_140262_225_1304.
- NAD + (2-Naphthyl)methanol <-> H+ + NADH + 2-Naphthaldehyde in the cytosol. (2-naphthyl)methanol:NAD+ oxidoreductase (EC 1.1.1.1), encoded by k141_117387_245_1408 or k141_140262_225_1304.
- H+ + NADH + Chloral hydrate -> H2O + NAD + Trichloroethanol in the cytosol. Trichloroethanol:NAD+ oxidoreductase (EC 1.1.1.1), encoded by k141_117387_245_1408 or k141_140262_225_1304.
- H+ + NADH + Aldophosphamide <-> NAD + Alcophosphamide in the cytosol. alcophosphamide:NAD+ oxidoreductase (EC 1.1.1.1), encoded by k141_117387_245_1408 or k141_140262_225_1304.
- NAD + 2-Phenyl-1,3-propanediol monocarbamate <-> H+ + NADH + 3-Carbamoyl-2-phenylpropionaldehyde in the cytosol. 2-phenyl-1,3-propanediol monocarbamate:NAD+ oxidoreductase (EC 1.1.1.1), encoded by k141_117387_245_1408 or k141_140262_225_1304.
- NAD + 4-Hydroxy-5-phenyltetrahydro-1,3-oxazin-2-one <-> H+ + NADH + 5-Phenyl-1,3-oxazinane-2,4-dione in the cytosol. 4-hydroxy-5-phenyltetrahydro-1,3-oxazin-2-one:NAD+ oxidoreductase (EC 1.1.1.1), encoded by k141_117387_245_1408 or k141_140262_225_1304.
- NAD + trans-3-Chloro-2-propene-1-ol <-> H+ + NADH + 3-Chloroallyl aldehyde in the cytosol. trans-3-Chloro-2-propene-1-ol:NAD+ oxidoreductase (EC 1.1.1.1), encoded by k141_117387_245_1408 or k141_140262_225_1304.
- NAD + cis-3-Chloro-2-propene-1-ol <-> H+ + NADH + cis-3-Chloroallyl aldehyde in the cytosol. cis-3-Chloro-2-propene-1-ol:NAD+ oxidoreductase (EC 1.1.1.1), encoded by k141_117387_245_1408 or k141_140262_225_1304.

Subsystem: L-valine degradation II